Organism: Streptomyces solincola. Proteins placed by automatic annotation (unreviewed entries).

Sub-pathway: UDP from UMP (UMPK route)
Step 1 of 1: UMP kinase (EC 2.7.4.22). Genes: pyrH (C6N75_20035, A0A2S9PSU4)
  UMP + ATP = UDP + ADP [RHEA:24400]

Sub-pathway: CTP from UDP
Step 2 of 2: CTP synthase (glutamine hydrolyzing) (EC 6.3.4.2). Genes: pyrG (C6N75_23075, A0A2S9PR81)
  UTP + L-glutamine + ATP + H2O = CTP + L-glutamate + ADP + phosphate + 2 H(+) [RHEA:26426]
  UTP + NH4(+) + ATP = CTP + ADP + phosphate + 2 H(+) [RHEA:16597]
  L-glutamine + H2O = L-glutamate + NH4(+) [RHEA:15889]

Pathway: CTP biosynthesis via de novo pathway (pyrimidine metabolism) in Streptomyces solincola.
